Organism: Lebetimonas natsushimae. Proteins placed by automatic annotation (unreviewed entries).

Sub-pathway: prephenate from chorismate
Step 1 of 1: chorismate mutase (EC 5.4.99.5); prephenate dehydratase (EC 4.2.1.51). Genes: LNAT_P0798 (A0A292Y9E7)
  chorismate = prephenate [RHEA:13897]
  prephenate + H(+) = 3-phenylpyruvate + CO2 + H2O [RHEA:21648]

Pathway: prephenate biosynthesis (metabolic intermediate biosynthesis) in Lebetimonas natsushimae.
